MapMan bin: Nutrient uptake > metal homeostasis > iron > iron storage > iron transporter (VIT)
Species: Durio zibethinus
Database: MapMan bin assignment (PLAZA 5.0)
Identifier: 25.4.2.4.3
Parent bin: Nutrient uptake > metal homeostasis > iron > iron storage

Genes assigned to this bin (4):
- Duzib248G0263
- Duzib251G0065
- Duzib251G0134
- Duzib268G1244
